MapMan bin: RNA processing > mRNA silencing > miRNA pathway > pri-miRNA-DCL1 association factor (DAWDLE)
Species: Spirodela polyrhiza
Database: MapMan bin assignment (PLAZA 5.0)
Identifier: 16.9.2.2
Parent bin: RNA processing > mRNA silencing > miRNA pathway

Genes assigned to this bin (1):
- Spipo7G0015900
